Organism: Lautropia dentalis. Proteins placed by automatic annotation (unreviewed entries).

Sub-pathway: L-leucine from 3-methyl-2-oxobutanoate
Step 1 of 4: 2-isopropylmalate synthase (EC 2.3.3.13). Genes: leuA (EHV23_09265, A0A3R8MVX3)
  3-methyl-2-oxobutanoate + acetyl-CoA + H2O = (2S)-2-isopropylmalate + CoA + H(+) [RHEA:21524]
Step 2 of 4: 3-isopropylmalate dehydratase (EC 4.2.1.33). Genes: leuD (EHV23_03545, A0A3R8LPD6), leuC (EHV23_03540, A0A3R8LTX8)
  (2R,3S)-3-isopropylmalate = (2S)-2-isopropylmalate [RHEA:32287]
Step 3 of 4: 3-isopropylmalate dehydrogenase (EC 1.1.1.85). Genes: leuB (EHV23_03550, A0A426FRI6)
  (2R,3S)-3-isopropylmalate + NAD(+) = 4-methyl-2-oxopentanoate + CO2 + NADH [RHEA:32271]
Step 4 of 4: branched-chain-amino-acid transaminase (EC 2.6.1.42). Genes: ilvE (EHV23_00290, A0A3R8MXR0)
  L-valine + 2-oxoglutarate = 3-methyl-2-oxobutanoate + L-glutamate [RHEA:24813]
  L-leucine + 2-oxoglutarate = 4-methyl-2-oxopentanoate + L-glutamate [RHEA:18321]
  L-isoleucine + 2-oxoglutarate = (S)-3-methyl-2-oxopentanoate + L-glutamate [RHEA:24801]

Pathway: L-leucine biosynthesis (amino-acid biosynthesis) in Lautropia dentalis.
